Pathway: Arginine biosynthesis - Nostocales cyanobacterium HT-58-2
KEGG pathway ncn00220
Organism: Nostocales cyanobacterium HT-58-2 (Prokaryotes > Bacteria > Cyanobacteriota > unclassified Nostocales)
Genes are placed on KEGG's reference pathway by orthology. The organism may not use every step.
Class: Metabolism > Amino acid metabolism

## Ornithine-ammonia cycle (module M00978, complete in this genome)
(1) Ammonia => L-Glutamine. ATP + L-Glutamate + Ammonia <=> ADP + Orthophosphate + L-Glutamine (R00253, EC 6.3.1.2). Catalysed by glutamine synthetase: BZZ01_18945, BZZ01_23985.
(2) L-Glutamine => Carbamoyl phosphate. 2 ATP + L-Glutamine + HCO3- + H2O <=> 2 ADP + Orthophosphate + L-Glutamate + Carbamoyl phosphate (R00575, EC 6.3.5.5). Catalysed by carbamoyl-phosphate synthase large subunit: BZZ01_17305, carB (BZZ01_25165); carbamoyl-phosphate synthase small subunit: BZZ01_23285.
(3) Carbamoyl phosphate => L-Citrulline. Carbamoyl phosphate + L-Ornithine <=> Orthophosphate + L-Citrulline (R01398, EC 2.1.3.3). Catalysed by ornithine carbamoyltransferase: BZZ01_26395.
(4) L-Citrulline => N-(L-Arginino)succinate. ATP + L-Citrulline + L-Aspartate <=> AMP + Diphosphate + N-(L-Arginino)succinate (R01954, EC 6.3.4.5). Catalysed by argininosuccinate synthase: BZZ01_31250.
(5) N-(L-Arginino)succinate => L-Arginine. N-(L-Arginino)succinate <=> Fumarate + L-Arginine (R01086, EC 4.3.2.1). Catalysed by argininosuccinate lyase: BZZ01_24470.
(6) L-Arginine => CO2 + Ammonia. L-Arginine + 2 H2O <=> L-Ornithine + CO2 + 2 Ammonia (R13308, EC 3.5.3.27). Catalysed by arginine dihydrolase / ornithine cyclodeaminase: BZZ01_06165.

## Ornithine biosynthesis, glutamate => ornithine (module M00028, complete in this genome)
(1) L-Glutamate => N-Acetyl-L-glutamate. Acetyl-CoA + L-Glutamate <=> CoA + N-Acetyl-L-glutamate (R00259, EC 2.3.1.1). Catalysed by amino-acid N-acetyltransferase: BZZ01_02985; glutamate N-acetyltransferase / amino-acid N-acetyltransferase: BZZ01_14110.
(2) N-Acetyl-L-glutamate => N-Acetyl-L-glutamate 5-phosphate. ATP + N-Acetyl-L-glutamate <=> ADP + N-Acetyl-L-glutamate 5-phosphate (R02649, EC 2.7.2.8). Catalysed by acetylglutamate kinase: BZZ01_31550.
(3) N-Acetyl-L-glutamate 5-phosphate => N-Acetyl-L-glutamate 5-semialdehyde. N-Acetyl-L-glutamate 5-semialdehyde + Orthophosphate + NADP+ <=> N-Acetyl-L-glutamate 5-phosphate + NADPH + H+ (R03443, EC 1.2.1.38). Catalysed by N-acetyl-gamma-glutamyl-phosphate reductase: BZZ01_29710.
(4) N-Acetyl-L-glutamate 5-semialdehyde => N-Acetylornithine. N-Acetylornithine + 2-Oxoglutarate <=> N-Acetyl-L-glutamate 5-semialdehyde + L-Glutamate (R02283, EC 2.6.1.11). Catalysed by acetylornithine/N-succinyldiaminopimelate aminotransferase: BZZ01_22785.
(5) N-Acetylornithine <=> L-Ornithine. N-Acetylornithine + L-Glutamate <=> L-Ornithine + N-Acetyl-L-glutamate (R02282, EC 2.3.1.35). Catalysed by glutamate N-acetyltransferase / amino-acid N-acetyltransferase: BZZ01_14110.

## Further reactions
* L-Glutamate <=> Ammonia. L-Glutamate + NAD+ + H2O <=> 2-Oxoglutarate + Ammonia + NADH + H+ (R00243, EC 1.4.1.3). Catalysed by glutamate dehydrogenase (NAD(P)+): BZZ01_31745.
* L-Glutamate <=> Ammonia. L-Glutamate + NADP+ + H2O <=> 2-Oxoglutarate + Ammonia + NADPH + H+ (R00248, EC 1.4.1.3). Catalysed by glutamate dehydrogenase (NAD(P)+): BZZ01_31745.
* L-Glutamine => Ammonia. L-Glutamine + H2O <=> L-Glutamate + Ammonia (R00256, EC 3.5.1.2, 6.3.5.5). Catalysed by carbamoyl-phosphate synthase large subunit: BZZ01_17305, carB; carbamoyl-phosphate synthase small subunit: BZZ01_23285; phosphoribosylformylglycinamidine synthase subunit PurQ / glutaminase: BZZ01_22635.
* Urea => Ammonia + HCO3-. Urea + 2 H2O <=> HCO3- + 2 Ammonia (R13420, EC 3.5.1.5). Catalysed by urease subunit alpha: BZZ01_17885; urease subunit beta: BZZ01_17875; urease subunit gamma: BZZ01_17870.
* 2-Oxoglutarate => L-Glutamate. L-Aspartate + 2-Oxoglutarate <=> Oxaloacetate + L-Glutamate (R00355, EC 2.6.1.1). Catalysed by aspartate aminotransferase: BZZ01_11905.

## Other genes on the map
* BZZ01_26125: glutaminase
* BZZ01_30775: glutaminase

## Modules complete in this genome
* Ornithine biosynthesis, glutamate => ornithine (M00028)
* Arginine biosynthesis, ornithine => arginine (M00844)
* Ornithine-ammonia cycle (M00978)
